Organism: Asparagus officinalis
Source: MapMan bin assignment (PLAZA 5.0)

Genes assigned to this bin (1):
- evm.TU.AsparagusV1_03.1075.V1.1

MapMan bin: Photosynthesis > photophosphorylation > Cytb6/f to PS-I electron carriers > cytochrome hemoprotein (Cytc6a)
Identifier: 1.1.3.2
Parent bin: Photosynthesis > photophosphorylation > Cytb6/f to PS-I electron carriers
